Vesicle trafficking > ER export trafficking > vesicle tethering > TRAPP-I tethering complex > component TRAPPC5/TRS31
Brachypodium distachyon, MapMan bin assignment (PLAZA 5.0)

Identifier: 22.1.3.1.5
Parent bin: Vesicle trafficking > ER export trafficking > vesicle tethering > TRAPP-I tethering complex

Genes assigned to this bin (1):
- LOC100829847 (trafficking protein particle complex subunit 5)
